UMP biosynthesis via de novo pathway in Neisseria musculi

Class: Pyrimidine metabolism. Proteins placed by automatic annotation (unreviewed entries).

Sub-pathway: (S)-dihydroorotate from bicarbonate
Step 1 of 3: carbamoyl-phosphate synthase (glutamine-hydrolyzing) (EC 6.3.5.5); glutaminase (EC 3.5.1.2). Genes: carA (H7A79_2009, A0A7H1MEM6)
  hydrogencarbonate + L-glutamine + 2 ATP + H2O = carbamoyl phosphate + L-glutamate + 2 ADP + phosphate + 2 H(+) [RHEA:18633]
  L-glutamine + H2O = L-glutamate + NH4(+) [RHEA:15889]
Step 1 of 3: carbamoyl-phosphate synthase (glutamine-hydrolyzing) (EC 6.3.5.5); carbamoyl-phosphate synthase (ammonia) (EC 6.3.4.16). Genes: carB (H7A79_2013, A0A7H1M8N5)
  hydrogencarbonate + L-glutamine + 2 ATP + H2O = carbamoyl phosphate + L-glutamate + 2 ADP + phosphate + 2 H(+) [RHEA:18633]
  hydrogencarbonate + NH4(+) + 2 ATP = carbamoyl phosphate + 2 ADP + phosphate + 2 H(+) [RHEA:18029]
Step 2 of 3: aspartate carbamoyltransferase (EC 2.1.3.2). Genes: pyrB (H7A79_2025, A0A7H1MF03)
  carbamoyl phosphate + L-aspartate = N-carbamoyl-L-aspartate + phosphate + H(+) [RHEA:20013]
Step 3 of 3: dihydroorotase (EC 3.5.2.3). Genes: pyrC (H7A79_1272, A0A7H1MD60)
  (S)-dihydroorotate + H2O = N-carbamoyl-L-aspartate + H(+) [RHEA:24296]

Sub-pathway: UMP from orotate
Step 1 of 2: orotate phosphoribosyltransferase (EC 2.4.2.10). Genes: pyrE (H7A79_1929, A0A7H1MBE6)
  orotidine 5'-phosphate + diphosphate = orotate + 5-phospho-alpha-D-ribose 1-diphosphate [RHEA:10380]
Step 2 of 2: orotidine-5'-phosphate decarboxylase (EC 4.1.1.23). Genes: pyrF (H7A79_0227, A0A7H1M9Y9)
  orotidine 5'-phosphate + H(+) = UMP + CO2 [RHEA:11596]
